PlantSEED subsystem: Triacylglycerol metabolism

Organism: Theobroma cacao. PlantSEED functional roles with their genes and reactions; genes were assigned by protein similarity to curated Arabidopsis enzymes.

Glycerol-3-phosphate acyltransferase (EC 2.3.1.15)
  genes: Thecc1EG006479t1, Thecc1EG034985t1, Thecc1EG026783t1, Thecc1EG004855t1, Thecc1EG034986t1, Thecc1EG001873t1, Thecc1EG016600t1
  Glycerol-3-phosphate + Acyl-[acyl-carrier protein] <=> ACP + ACYL-SN-GLYCEROL-3P
  Glycerol-3-phosphate + Palmitoyl-CoA <=> CoA + 1-Palmitoylglycerol 3-phosphate
  Glycerol-3-phosphate + strcoa <=> CoA + 1-octadecanoyl-sn-glycerol 3-phosphate
1-acyl-sn-glycerol-3-phosphate acyltransferase (EC 2.3.1.51)
  genes: Thecc1EG034161t1, Thecc1EG040671t1, Thecc1EG024775t1, Thecc1EG040666t2, Thecc1EG033983t1, Thecc1EG007285t1, Thecc1EG033997t1, Thecc1EG037041t3, Thecc1EG000003t2
  Acyl-[acyl-carrier protein] + ACYL-SN-GLYCEROL-3P <=> ACP + L-PHOSPHATIDATE
  Palmitoyl-CoA + 1-Palmitoylglycerol 3-phosphate <=> CoA + dipalmitoyl phosphatidate
Phospholipid:diacylglycerol acyltransferase (EC 2.3.1.158)
  genes: Thecc1EG029105t1, Thecc1EG037574t1, Thecc1EG027107t4
  1,2-Diacyl-sn-glycerol + Lecithin <=> 2-Lysophosphatidylcholines + Triacylglycerols
Phosphatidate phosphatase (EC 3.1.3.4)
  genes: Thecc1EG019363t2, Thecc1EG012490t1, Thecc1EG009405t1, Thecc1EG009409t1, Thecc1EG025008t1
  H2O + dipalmitoyl phosphatidate => Phosphate + 1,2-dipalmitoylglycerol
Diacylglycerol O-acyltransferase (EC 2.3.1.20)
  genes: Thecc1EG005238t1, Thecc1EG037624t2, Thecc1EG004941t1, Thecc1EG000014t2
  Butyryl-CoA + 1,2-dibutyrin <=> CoA + Tributyrin

Class: Lipids

MetaCyc pathways covered: diacylglycerol and triacylglycerol biosynthesis